Organism: Homo sapiens
Evidence: text mining, prediction, high-throughput screens or automatic expansion of pathway diagrams; not curated as such by hand

Text-mined or predicted regulation:
- E2F4 (Transcription factor E2F4) regulates transcription of [this gene product] [HTRIdb, PAZAR, DoRothEA confidence D; PMID 17531812]
- Transcription factors without a cited paper, each regulates transcription of [this gene product]: EP300 [ENCODE-distal]; FOXA1 [PAZAR, DoRothEA confidence D]; STAT1 [ARACNe-GTEx, PAZAR, DoRothEA confidence D]; ZZZ3 [ReMap, DoRothEA confidence D]

Target: GBP3
Identifier: Q9H0R5
Protein name: Guanylate-binding protein 3